Organism: Davidia involucrata
Source: MapMan bin assignment (PLAZA 5.0)

Genes assigned to this bin (1):
- Dinv33046

MapMan bin: Protein biosynthesis > ribosome biogenesis > large ribosomal subunit (LSU) > LSU processome > pre-60S ribosomal subunit nuclear assembly > assembly factor (NOP16)
Identifier: 17.1.2.2.1.6
Parent bin: Protein biosynthesis > ribosome biogenesis > large ribosomal subunit (LSU) > LSU processome > pre-60S ribosomal subunit nuclear assembly
